Organism: Homo sapiens

Components:
1. CIMIP4 (Ciliary microtubule inner protein 4, UniProt O43247)
2. SNCA (Alpha-synuclein, UniProt P37840)
3. MAN2C1 (Alpha-mannosidase 2C1, UniProt Q9NTJ4)

hu.MAP: huMAP3_13155.1
Evidence: machine learning method evidence used in automatic assertion (ECO:0008004)

Complex: Predicted complex CIMIP4-MAN2C1-SNCA
Complex Portal accession: CPX-22614